starch degradation II

Organism: Beta vulgaris subsp. vulgaris
Source: SugarbeetCyc enzyme list, placed on PMN pathways by enzyme name (computationally predicted pathway/genome database)

Reaction steps:
1. starch + n ATP + n H2O => a 6-phosphogluco-amylopectin + n AMP + n phosphate (EC 2.7.9.4; RXN-12203)
   no enzyme is linked to this step in the database
2. a 6-phosphogluco-amylopectin + n ATP + n H2O => a 6-phosphogluco-3-phosphogluco-amylopectin + n AMP + n phosphate (EC 2.7.9.5; RXN-12204)
   no enzyme is linked to this step in the database
3. a 6-phosphogluco-3-phosphogluco-amylopectin + n H2O => an exposed unphosphorylated, unbranched malto-oligosaccharide tail on amylopectin + n phosphate (EC 3.1.3; RXN-12277)
   enzyme: 6-phosophogluco-3-phosphogluco-starch phosphatase, encoded by BV_010910_SCAN
4. a 6-phosphogluco-amylopectin + n H2O => an exposed unphosphorylated, unbranched malto-oligosaccharide tail on amylopectin + n phosphate (EC 3.1.3; RXN-12276)
   enzyme: 6-phosophogluco-starch phosphatase, encoded by BV_010910_SCAN
   follows step 1
5. an exposed unphosphorylated, unbranched malto-oligosaccharide tail on amylopectin + n H2O => maltose + an exposed unphosphorylated, (α-1,6)-branched malto-oligosaccharide tail on amylopectin (EC 3.2.1.2; RXN-12279)
   no enzyme is linked to this step in the database
   follows step 3
6. an exposed unphosphorylated, (α-1,6)-branched malto-oligosaccharide tail on amylopectin + n H2O => amylopectin + n linear malto-oligosaccharide (EC 3.2.1.68; RXN-12280)
   no enzyme is linked to this step in the database
   follows step 7
7. a linear malto-oligosaccharide + H2O => a linear malto-oligosaccharide + maltose (EC 3.2.1.2; RXN-12384)
   no enzyme is linked to this step in the database
8. a glucan + maltotriose <=> a glucan + D-glucopyranose (EC 2.4.1.25; RXN-12391)
   no enzyme is linked to this step in the database
9. an exposed unphosphorylated, unbranched malto-oligosaccharide tail on amylopectin + n H2O => amylopectin + maltose (EC 3.2.1.2; RXN-12278)
   no enzyme is linked to this step in the database
   follows step 3, 4

Genes (1): BV_010910_SCAN

Identifier: PWY-6724
Synonyms: starch mobilization in chloroplast stroma; transitory starch degradation in chloroplast stroma; starch degradation in chloroplast stroma
Pathway class: Starch Degradation
Linked pathways: starch -> starch biosynthesis; D-GLUCOSE -> to cytosol -> sucrose biosynthesis I (from photosynthesis)
Evidence in the reference record: computational, experimental
References: PMID 12508068, 10907795, 15286293, 20443193, 11468361, 9750347, 9761796, 11359613, 12508060, 10652124, 20192737, 17631522, 20018599, 19141707

Summary (from the reference record of this pathway):
General Background Plants accumulate and mobilize starch in both photosynthetic tissue (leaves) and non-photosynthetic storage tissues (such as tuber and seed endosperm). In leaves, starch is synthesized during the light period and is degraded during the dark period. In storage tissues, starch is degraded during tuber sprouting and seed germinating. Except for seed endosperm where starch degradation occurs in an acellular tissue, starch degradation generally occurs in the plastids (chloroplast of leaves and amyloplast of tubers) where starch accumulates. Isoforms of the starch degradation enzymes are also found and in many cases abundant in extra-plastidic subcellular locations in leaves and tubers. Their physiological functions are not well understood [PMID 20192737]. About This Pathway In leaves, starch biosynthesis leads to the formation of granules in the chloroplast stroma during the light period and the granules are degraded during the dark period. The starch granules have very complex structures. Starch is composed of two different polyglucan chains, amylopectins and α-amyloses. The amylopectin chains form double helices that are tightly packed in layers of crystalline lamellae. Starch degradation must proceed from the outside of these granules and requires the disruption of the tight association between amylopectin chains [PMID 20192737]. Recent work has helped to reveal multiple enzymes that are involved in making the exterior polyglucan chains on the starch polymers more accessible to hydrolytic degradation. Notably, in Arabidopsis two enzymes, glucan, water dikinase (GWD) [PMID 16914145, 17666166] and phosphoglucan, water dikinase (PWD) [PMID 15686522, 15618411] sequentially catalyze the addition of phosphate to the C6 and then the C3 residues of glucosyl residues in the amylopectin chains to move them from an insoluble to a soluble state [PMID 19325165, 20192737]. The SEX4 glucan phosphatase can help to make these soluble chains better substrates for the hydrolytic activity of β-amylases by removing the phosphates residues [PMID 20192737]. β-amylases such as BAM3 remove maltose units from the α-1,4-linked unbranched chains of the amylopectin. Maltose is then transported out of the chloroplast for inclusion in various cytosolic sugar metabolism pathways. As BAM3 and other chloroplastic β-amylases release maltose from the exposed chains, they eventually encounter branch points introduced by α-1,6-linked glucosyl residues. Glucoses linked in this manner are not substrates for β-amylases so these enzymes cannot act on the exposed chains again until a debranching enzyme, such as isoamylase 3 (ISA3) removes the α-1,6 linkages. Chloroplastic β-amylases can then continue to release maltose units for export. Malto-oligosaccharide chains containing fewer than four glucosyl residues can be acted on by DPE1 or other chloroplastic disproportionating enzymes to release glucose. This glucose is also be transported to the cytosol for use in sugar metabolism [PMID 20192737]. Though it is not depicted in this pathway, Chloroplastic β-amylases enzymes also likey act on any α-1,4-linked-malto-oligosaccharide chains that are free in the stroma that contain at least four glucose residues [PMID 20192737]. In some species, including Chlamydomonas reinhardtii [PMID 17018036]and Oryza sativa (rice) [PMID 18621947], the malto-oligosaccharides may also be broken down to α-D-glucose 1-phosphate by malto-oligosaccharide phosphorylase enzymes (see reaction). Although a chloroplastic enzyme with this activity can be found in Arabidopsis (PHS1), there is no evidence that it actually participates in starch degradation in that species [PMID 15173560]. In general, the potential in planta role of these enzymes in starch degradation remains a matter of on-going debate and investigation [PMID 20192737].
